MapMan bin: Protein translocation > peroxisome > importomer translocation system > receptor export system > Pex1-Pex6 subcomplex
Species: Acer truncatum
Database: MapMan bin assignment (PLAZA 5.0)
Identifier: 23.4.1.5.1
Parent bin: Protein translocation > peroxisome > importomer translocation system > receptor export system
Child terms with annotated genes: Protein translocation > peroxisome > importomer translocation system > receptor export system > Pex1-Pex6 subcomplex > component Pex1 (1); Protein translocation > peroxisome > importomer translocation system > receptor export system > Pex1-Pex6 subcomplex > component Pex6 (1)

Protein translocation > peroxisome > importomer translocation system > receptor export system > Pex1-Pex6 subcomplex > component Pex1 (1):
Atru.chr10.621

Protein translocation > peroxisome > importomer translocation system > receptor export system > Pex1-Pex6 subcomplex > component Pex6 (1):
Atru.chr5.1235
